Organism: Rattus norvegicus (translated from human by orthology)

Regulation collected from pathway and interaction resources:
- E2f4 regulates transcription of [this gene product] [HTRIdb; PMID 17531812]

Target: Slc4a5
Identifier: Q6RI88
Protein name: Electrogenic sodium bicarbonate cotransporter 4